NAD biosynthesis in Lysinibacter HNR

Genome GCF_029760935.1 (Actinomycetota); 5 of 9 orthologous groups present.

- PncB, Nicotinate phosphoribosyltransferase (COG1488; EC 6.3.4.21): FrondiHNR_RS10325 (WP_279352686.1, 438 aa)
- NadD, Nicotinate mononucleotide adenylyltransferase (COG1057; EC 2.7.7.18): FrondiHNR_RS07160 (WP_279354496.1, 200 aa)
- NadE, NAD+ synthase (COG0171; EC 6.3.1.5): FrondiHNR_RS08125 (WP_279352283.1, 275 aa)
- PncC, Nicotinamide mononucleotide deamidase (COG1546; EC 3.5.1.42): FrondiHNR_RS04995 (WP_279354147.1, 179 aa)
- NadR3, Ribosylnicotinamide kinase (COG3172; EC 2.7.1.22): FrondiHNR_RS12360 (WP_279353074.1, 268 aa)
Not found in this genome: NadB (COG0029), NadA (COG0379), NadC (COG0157), NadR (COG1056)
